Pathway: Lysine degradation - Streptomyces gardneri
KEGG pathway sgx00310
Organism: Streptomyces gardneri (Prokaryotes > Bacteria > Actinomycetota > Streptomyces)
Derived from the reference map by orthology, which does not show that the pathway is active here.
Class: Metabolism > Amino acid metabolism

Lysine degradation, bacteria, L-lysine => glutarate => succinate/acetyl-CoA (module M00957, partly present):
Step 1: L-Lysine => 5-Aminopentanamide. L-Lysine + Oxygen <=> 5-Aminopentanamide + CO2 + H2O (R00449, EC 1.13.12.2). Catalysed by lysine 2-monooxygenase: H4W23_07170.
Step 2: 5-Aminopentanamide => 5-Aminopentanoate. 5-Aminopentanamide + H2O <=> 5-Aminopentanoate + Ammonia (R02273, EC 3.5.1.30). Catalysed by 5-aminopentanamidase: H4W23_07175.
Step 3: 5-Aminopentanoate <=> 5-Oxopentanoate. 5-Aminopentanoate + 2-Oxoglutarate <=> 5-Oxopentanoate + L-Glutamate (R02274, EC 2.6.1.48). Catalysed by 4-aminobutyrate aminotransferase / (S)-3-amino-2-methylpropionate transaminase / 5-aminovalerate transaminase: gabT (H4W23_28925).
Step 4: 5-Oxopentanoate <=> Glutarate. 5-Oxopentanoate + NAD+ + H2O <=> Glutarate + NADH + H+ (R02401, EC 1.2.1.20). Catalysed by succinate-semialdehyde dehydrogenase / glutarate-semialdehyde dehydrogenase: H4W23_03955, H4W23_24620.
Step 5: Glutarate + 2-Oxoglutarate => (S)-2-Hydroxyglutarate + Succinate. Reaction R12216. No gene is listed for this step.
Step 6: (S)-2-Hydroxyglutarate => 2-Oxoglutarate. (S)-2-Hydroxyglutarate + Quinone <=> 2-Oxoglutarate + Hydroquinone (R12217, EC 1.1.5.13). Catalysed by (S)-2-hydroxyglutarate dehydrogenase: lhgO (H4W23_21475).
Step 7: From the product of step 4: Glutarate => Glutaryl-CoA. Reaction R13035. No gene is listed for this step.
Step 8: Glutaryl-CoA => Crotonoyl-CoA. Glutaryl-CoA + Electron-transferring flavoprotein <=> Crotonoyl-CoA + Reduced electron-transferring flavoprotein + CO2 (R02488, EC 1.3.8.6). Catalysed by glutaryl-CoA dehydrogenase: H4W23_04020.
Step 9: Crotonoyl-CoA => (S)-3-Hydroxybutanoyl-CoA. (S)-3-Hydroxybutanoyl-CoA <=> Crotonoyl-CoA + H2O (R03026, EC 4.2.1.17). Catalysed by enoyl-CoA hydratase: H4W23_02185, H4W23_27915; 3-hydroxyacyl-CoA dehydrogenase / enoyl-CoA hydratase / 3-hydroxybutyryl-CoA epimerase: H4W23_32555.
Step 10: (S)-3-Hydroxybutanoyl-CoA <=> Acetoacetyl-CoA. (S)-3-Hydroxybutanoyl-CoA + NAD+ <=> Acetoacetyl-CoA + NADH + H+ (R01975, EC 1.1.1.35). Catalysed by 3-hydroxyacyl-CoA dehydrogenase / enoyl-CoA hydratase / 3-hydroxybutyryl-CoA epimerase: H4W23_32555.
Step 11: Acetoacetyl-CoA => Acetyl-CoA. 2 Acetyl-CoA <=> CoA + Acetoacetyl-CoA (R00238, EC 2.3.1.9). Catalysed by acetyl-CoA C-acetyltransferase: H4W23_32550, H4W23_38450, H4W23_03710, H4W23_12110, H4W23_16325, H4W23_27590.

Further reactions:
  Enzyme N6-(dihydrolipoyl)lysine => Enzyme N6-(lipoyl)lysine. Enzyme N6-(dihydrolipoyl)lysine + NAD+ <=> Enzyme N6-(lipoyl)lysine + NADH + H+ (R07618, EC 1.8.1.4). Catalysed by dihydrolipoyl dehydrogenase: lpdA (H4W23_11030), lpdA (H4W23_20715).
  Cadaverine => 5-Aminopentanal. Cadaverine + 2-Oxoglutarate <=> 5-Aminopentanal + L-Glutamate (R12214, EC 2.6.1.82). Catalysed by putrescine aminotransferase: H4W23_13050.
  4-Trimethylammoniobutanal => 4-Trimethylammoniobutanoate. 4-Trimethylammoniobutanal + NAD+ + H2O <=> 4-Trimethylammoniobutanoate + NADH + H+ (R03283, EC 1.2.1.3). Catalysed by aldehyde dehydrogenase (NAD+): H4W23_08490, H4W23_12065, H4W23_18385, H4W23_25230.
